Protein biosynthesis > ribosome biogenesis > ribosome assembly
Oryza alta, MapMan bin assignment (PLAZA 5.0)

Identifier: 17.1.4
Parent bin: Protein biosynthesis > ribosome biogenesis
Child terms with annotated genes: Protein biosynthesis > ribosome biogenesis > ribosome assembly > ribosomal protein arginine N-methyltransferase (PRMT3) (2)

Protein biosynthesis > ribosome biogenesis > ribosome assembly > ribosomal protein arginine N-methyltransferase (PRMT3) (2):
- GWHGAZTO045276
- GWHGAZTO092779
